Pathway: Quorum sensing - Vibrio atlanticus
KEGG pathway vsp02024
Organism: Vibrio atlanticus (Prokaryotes > Bacteria > other Gammaproteobacteria > Vibrio)
Derived from the reference map by orthology, which does not show that the pathway is active here.
Class: Cellular Processes > Cellular community - prokaryotes

Quorum sensing (QS) is a regulatory system that allows bacteria to share information about cell density and adjust gene expression accordingly. All QS bacteria produce and release chemical signal molecules called autoinducers (AIs) that increase in concentration as a function of cell density. The most commonly studied AIs belong to one of the following three categories: acylated homoserine lactones, also referred to as AI-1, used by Gram-negative bacteria; peptide signals, used by Gram-positive bacteria; and AI-2, used by both Gram-negative and Gram-positive bacteria. QS can be divided into at least 4 steps: production of AIs by the bacterial cell; release of AIs, either actively or passively, into the surrounding environment; recognition of AIs by specific receptors; and leading to changes in gene regulation once they exceed a threshold concentration. The processes controlled by QS include virulence, competence, conjugation, antibiotic production, motility, sporulation, and biofilm formation.

[Interactions and regulation (reference wiring, genes placed by orthology)]
* VS_2562 [luxS] is linked to the complex of VS_II0356 [luxQ] + VS_II0355 [luxP] via AI-2.
* The complex of VS_II0356 [luxQ] + VS_II0355 [luxP] activates VS_0983 [luxU] by phosphorylation.
* VS_0983 [luxU] activates VS_0982 [luxO] by phosphorylation.
* VS_0982 [luxO] induces expression of VS_IIm0182 [qrr] group (VS_IIm0182 [qrr], VS_IIm0322 [qrr], VS_IIm0331 [qrr], VS_m0981 [qrr]).
* VS_IIm0182 [qrr] group induces expression of VS_2891 [aphA].
* VS_IIm0182 [qrr] group represses expression of VS_2539 [hapR].
* VS_IIm0182 [qrr] group binds VS_0270 [hfq].
* VS_2891 [aphA] represses expression of VS_2539 [hapR].
* VS_II0261 [ainS] is linked to VS_II0260 [luxN] via N-(3-Hydroxybutanoyl)-L-homoserine lactone.
* VS_II0260 [luxN] activates VS_0983 [luxU] by phosphorylation.
* VS_1724 [cqsA] is linked to VS_1725 [cqsS] via CAI-1.
* VS_1725 [cqsS] activates VS_0983 [luxU] by phosphorylation.
* VS_2562 [luxS] is linked to R-THMF (relation type not given).
* VS_2855 [crp] induces expression of VS_0290 [zur].

[Genes]
* VS_2562: S-ribosylhomocysteine lyase [K07173; EC 4.4.1.21]
* VS_II0355: Autoinducer 2-binding periplasmic protein luxP precursor [K10910]
* VS_II0356: Signal transduction histidine kinase [K10909; EC 2.7.13.3, 3.1.3.-]
* VS_II0261: Lux M [K13062; EC 2.3.1.184]
* VS_II0260: sensor protein LuxN [K15850; EC 2.7.13.3, 3.1.3.-]
* VS_1724: aminotransferase, class II [K10915; EC 2.3.-.-]
* VS_1725: sensor histidine kinase/response regulator [K10916; EC 2.7.13.3, 3.1.3.-]
* VS_0983: probable phosphorelay protein luxU [K10911]
* VS_0982: LuxO repressor protein [K10912]
* VS_IIm0182: Qrr [K15851]
* VS_IIm0322: Qrr [K15851]
* VS_IIm0331: Qrr [K15851]
* VS_m0981: Qrr [K15851]
* VS_0270: RNA-binding protein Hfq [K03666]
* VS_2539: HTH-type transcriptional regulator luxR [K10913]
* VS_2891: Transcriptional regulator [K10917]
* VS_1966: anthranilate synthase alpha subunit [K01657; EC 4.1.3.27]
* VS_1967: anthranilate synthase beta subunit [K01658; EC 4.1.3.27]
* VS_0547: Phospho-2-dehydro-3-deoxyheptonate aldolase,Tyr-sensitive [K01626; EC 2.5.1.54]
* VS_1406: Phospho-2-dehydro-3-deoxyheptonate aldolase,Trp-sensitive [K01626; EC 2.5.1.54]
* VS_II0387: Phospho-2-dehydro-3-deoxyheptonate aldolase, Phe-sensitive [K01626; EC 2.5.1.54]
* VS_0387: Long-chain-fatty-acid--CoA ligase [K01897; EC 6.2.1.3]
* VS_2220: Long-chain-fatty-acid--CoA ligase [K01897; EC 6.2.1.3]
* VS_2450: long-chain acyl-CoA synthetase [K01897; EC 6.2.1.3]
* VS_2855: cAMP-binding proteins [K10914]
* VS_0290: putative zinc uptake regulation protein [K09823]
* VS_1924: GTP cyclohydrolase-2 [K01497; EC 3.5.4.25]
* VS_2413: Riboflavin biosynthesis protein ribD [K11752; EC 3.5.4.26, 1.1.1.193]
* VS_II0593: putative outer membrane transport protein [K18139]
* VS_0990: Periplasmic oligopeptide-binding protein [K15580]
* VS_II1324: ABC transporter: substrate-binding protein precursor [K15580]
* VS_0991: Oligopeptide transport system permease protein oppB [K15581]
* VS_0992: Oligopeptide transport system permease protein oppC [K15582]
* VS_0993: Oligopeptide transport ATP-binding protein oppD [K15583]
* VS_II1377: ABC transporter: ATP-binding protein [K10823, K15583]
* VS_0994: Oligopeptide transport ATP-binding protein oppF [K10823]
* VS_0075: Periplasmic dipeptide transport protein precursor [K02035]
* VS_2506: peptide ABC transporter, periplasmic peptide-binding protein [K02035]
* VS_II1264: ABC transporter: Substrate binding protein precursor [K02035]
* VS_0076: Dipeptide transport system permease protein dppB [K02033]
* VS_2507: peptide ABC transporter, permease protein [K02033]
* VS_II1265: ABC transporter: transmembrane protein [K02033]
* VS_0077: Dipeptide transport system permease protein dppC [K02034]
* VS_2508: peptide ABC transporter, permease protein [K02034]
* VS_II1266: ABC transporter: transmembrane protein [K02034]
* VS_0074: Hypothetical ABC transporter ATP-binding protein [K02031]
* VS_2509: Oligopeptide transport ATP-binding protein oppD [K02031]
* VS_II1268: ABC transporter: ATP-binding protein [K02031]
* VS_II1528: ABC systems: ATP binding protein [K02031]
* VS_2510: peptide ABC transporter, ATP-binding protein [K02032]
* VS_II1529: ABC systems: ATP-binding protein [K02032]
* VS_0003: Inner membrane protein oxaA [K03217]
* VS_2971: preprotein translocase, SecE subunit [K03073]
* VS_2487: Preprotein translocase subunit SecG [K03075]
* VS_2811: SecY, Preprotein translocase subunit SecY [K03076]
* VS_0600: Conserved hypothetical protein [K03210]
* VS_0456: Preprotein translocase secA subunit [K03070; EC 7.4.2.8]
* VS_3021: Cell division protein ftsY [K03110]
* secB (VS_0206): Protein export chaperon [K03071]
* VS_2559: Signal recognition particle protein [K03106; EC 3.6.5.4]
